Pathway: Thiamine metabolism - Priestia flexa
KEGG pathway bfx00730
Organism: Priestia flexa (Prokaryotes > Bacteria > Bacilli > Priestia)
Genes are placed on KEGG's reference pathway by orthology. The organism may not use every step.
Class: Metabolism > Metabolism of cofactors and vitamins

Thiamine salvage pathway, HMP/HET => TMP (module M00899, complete in this genome)
1. 5-(2-Hydroxyethyl)-4-methylthiazole => 4-Methyl-5-(2-phosphooxyethyl)thiazole. ATP + 5-(2-Hydroxyethyl)-4-methylthiazole <=> ADP + 4-Methyl-5-(2-phosphooxyethyl)thiazole (R04448, EC 2.7.1.50). Catalysed by hydroxyethylthiazole kinase: BC359_12590.
2. New starting compound: 4-Amino-5-hydroxymethyl-2-methylpyrimidine => 4-Amino-2-methyl-5-(phosphooxymethyl)pyrimidine. ATP + 4-Amino-5-hydroxymethyl-2-methylpyrimidine <=> ADP + 4-Amino-2-methyl-5-(phosphooxymethyl)pyrimidine (R03471, EC 2.7.1.49). Catalysed by hydroxymethylpyrimidine/phosphomethylpyrimidine kinase: BC359_17760.
3. 4-Amino-2-methyl-5-(phosphooxymethyl)pyrimidine => 4-Amino-5-hydroxymethyl-2-methylpyrimidine diphosphate. ATP + 4-Amino-2-methyl-5-(phosphooxymethyl)pyrimidine <=> ADP + 4-Amino-5-hydroxymethyl-2-methylpyrimidine diphosphate (R04509, EC 2.7.4.7). Catalysed by hydroxymethylpyrimidine/phosphomethylpyrimidine kinase: BC359_17760.
4. 4-Amino-5-hydroxymethyl-2-methylpyrimidine diphosphate + 4-Methyl-5-(2-phosphooxyethyl)thiazole => Thiamin monophosphate. 4-Amino-5-hydroxymethyl-2-methylpyrimidine diphosphate + 4-Methyl-5-(2-phosphooxyethyl)thiazole <=> Diphosphate + Thiamin monophosphate (R03223, EC 2.5.1.3). Catalysed by thiamine-phosphate pyrophosphorylase: BC359_12585.

Thiamine biosynthesis, prokaryotes, AIR (+ DXP/glycine) => TMP/TPP (module M00895, partly present)
1. Sulfur-carrier protein => Adenylyl-[sulfur-carrier protein]. Sulfur-carrier protein + ATP <=> Adenylyl-[sulfur-carrier protein] + Diphosphate (R07459, EC 2.7.7.73). Catalysed by sulfur carrier protein ThiS adenylyltransferase: BC359_17765.
2. Adenylyl-[sulfur-carrier protein] => Thiocarboxy-[sulfur-carrier protein]. [Enzyme]-S-sulfanylcysteine + Adenylyl-[sulfur-carrier protein] + Reduced acceptor <=> AMP + Thiocarboxy-[sulfur-carrier protein] + [Enzyme]-cysteine + Acceptor (R07461, EC 2.8.1.4). Catalysed by tRNA uracil 4-sulfurtransferase: BC359_03720.
3. New starting compound: Glycine => Iminoglycine. Glycine + Oxygen <=> Iminoglycine + Hydrogen peroxide (R07463, EC 1.4.3.19). Catalysed by glycine oxidase: BC359_17780.
4. 1-Deoxy-D-xylulose 5-phosphate + Iminoglycine + Thiocarboxy-[sulfur-carrier protein] => 2-[(2R,5Z)-2-Carboxy-4-methylthiazol-5(2H)-ylidene]ethyl phosphate. 1-Deoxy-D-xylulose 5-phosphate + Iminoglycine + Thiocarboxy-[sulfur-carrier protein] <=> 2-[(2R,5Z)-2-Carboxy-4-methylthiazol-5(2H)-ylidene]ethyl phosphate + Sulfur-carrier protein + 2 H2O (R10247, EC 2.8.1.10). Catalysed by thiazole synthase: BC359_17770.
5. 2-[(2R,5Z)-2-Carboxy-4-methylthiazol-5(2H)-ylidene]ethyl phosphate => 2-(2-Carboxy-4-methylthiazol-5-yl)ethyl phosphate. Reaction R09977. No gene is listed for this step.
6. New starting compound: Aminoimidazole ribotide => 4-Amino-2-methyl-5-(phosphooxymethyl)pyrimidine. Aminoimidazole ribotide + S-Adenosyl-L-methionine <=> 4-Amino-2-methyl-5-(phosphooxymethyl)pyrimidine + 5'-Deoxyadenosine + L-Methionine + Formate + CO (R03472, EC 4.1.99.17). Catalysed by phosphomethylpyrimidine synthase: BC359_17980.
7. 4-Amino-2-methyl-5-(phosphooxymethyl)pyrimidine => 4-Amino-5-hydroxymethyl-2-methylpyrimidine diphosphate. Reaction R04509 (BC359_17760), as in step 3 of module M00899.
8. 4-Amino-5-hydroxymethyl-2-methylpyrimidine diphosphate + 2-(2-Carboxy-4-methylthiazol-5-yl)ethyl phosphate => Thiamin monophosphate. 4-Amino-5-hydroxymethyl-2-methylpyrimidine diphosphate + 2-(2-Carboxy-4-methylthiazol-5-yl)ethyl phosphate <=> Thiamin monophosphate + Diphosphate + CO2 (R10712, EC 2.5.1.3). Catalysed by thiamine-phosphate pyrophosphorylase: BC359_12585.
9. Thiamin monophosphate => Thiamin diphosphate. Reaction R00617. No gene is listed for this step.

Further reactions
* Thiamin monophosphate => Thiamine. Thiamin monophosphate + H2O <=> Thiamine + Orthophosphate (R02135, EC 3.1.3.1, 3.1.3.100). Catalysed by alkaline phosphatase: BC359_14920; ribosome biogenesis GTPase / thiamine phosphate phosphatase: BC359_06565.
* Thiamine => Thiamin diphosphate. ATP + Thiamine <=> AMP + Thiamin diphosphate (R00619, EC 2.7.6.2). Catalysed by thiamine pyrophosphokinase: BC359_06575.
* Thiamin diphosphate => Thiamin monophosphate. Thiamin diphosphate + H2O <=> Thiamin monophosphate + Orthophosphate (R00615, EC 3.6.1.-). Catalysed by ribosome biogenesis GTPase / thiamine phosphate phosphatase: BC359_06565.
* Thiamin diphosphate => Thiamin triphosphate. Thiamin diphosphate + ADP <=> Thiamin triphosphate + AMP (R11319, EC 2.7.4.3). Catalysed by adenylate kinase: BC359_00200.
* Thiamine => 4-Amino-5-hydroxymethyl-2-methylpyrimidine + 5-(2-Hydroxyethyl)-4-methylthiazole. Thiamine + H2O <=> 4-Amino-5-hydroxymethyl-2-methylpyrimidine + 5-(2-Hydroxyethyl)-4-methylthiazole + H+ (R02133, EC 3.5.99.2). Catalysed by thiaminase (transcriptional activator TenA): BC359_12660, BC359_16210.
* N-Formyl-4-amino-5-aminomethyl-2-methylpyrimidine => 4-Amino-5-aminomethyl-2-methylpyrimidine. N-Formyl-4-amino-5-aminomethyl-2-methylpyrimidine + H2O <=> 4-Amino-5-aminomethyl-2-methylpyrimidine + Formate (R11313, EC 3.5.1.-). Catalysed by formylaminopyrimidine deformylase: BC359_16215.
* 4-Amino-5-aminomethyl-2-methylpyrimidine => 4-Amino-5-hydroxymethyl-2-methylpyrimidine. 4-Amino-5-aminomethyl-2-methylpyrimidine + H2O <=> 4-Amino-5-hydroxymethyl-2-methylpyrimidine + Ammonia (R09993, EC 3.5.99.2). Catalysed by thiaminase (transcriptional activator TenA): BC359_12660, BC359_16210.
* D-Glyceraldehyde 3-phosphate + Pyruvate => 1-Deoxy-D-xylulose 5-phosphate. Pyruvate + D-Glyceraldehyde 3-phosphate <=> 1-Deoxy-D-xylulose 5-phosphate + CO2 (R05636, EC 2.2.1.7). Catalysed by 1-deoxy-D-xylulose-5-phosphate synthase: BC359_05465.
* [Enzyme]-cysteine + L-Cysteine => [Enzyme]-S-sulfanylcysteine. [Enzyme]-cysteine + L-Cysteine <=> [Enzyme]-S-sulfanylcysteine + L-Alanine (R07460, EC 2.8.1.7). Catalysed by cysteine desulfurase: BC359_04475, BC359_03715, BC359_04635.

Modules complete in this genome
* Thiamine salvage pathway, HMP/HET => TMP (M00899)
